Drug metabolism - cytochrome P450 in Lacrimispora celerecrescens
Subsystem of [Clostridium]_celerecrescens_strain_152B_SEED_model (LuisSoares/MMinte), a genome-scale metabolic model of Lacrimispora celerecrescens. It holds 4 reactions and 15 genes.
The model file names no subsystems; reactions are grouped by the subsystem or pathway that their identifiers have in BiGG, VMH, KEGG or MetaCyc, so a group may be only a fragment of its pathway.

1. 4-hydroxy-5-phenyltetrahydro-1,3-oxazin-2-one:NAD+ oxidoreductase, EC 1.1.1.1
   NAD + 4-Hydroxy-5-phenyltetrahydro-1,3-oxazin-2-one <=> NADH + H+ + 5-Phenyl-1,3-oxazinane-2,4-dione  (cytosol_0)
   Genes: RefSeq.29354.3.JPME01000015.CDS.49693.50742.fwd or fig|29354.3.peg.3231 or fig|29354.3.peg.4443 or RefSeq.29354.3.JPME01000019.CDS.12593.13732.rev or fig|29354.3.peg.1537 or RefSeq.29354.3.JPME01000010.CDS.175366.176529.rev or RefSeq.29354.3.JPME01000002.CDS.300704.301720.fwd or RefSeq.29354.3.JPME01000029.CDS.9287.10423.fwd or RefSeq.29354.3.JPME01000015.CDS.101413.102585.fwd or fig|29354.3.peg.1841 or RefSeq.29354.3.JPME01000002.CDS.90345.91412.fwd or RefSeq.29354.3.JPME01000015.CDS.201930.202946.fwd or fig|29354.3.peg.2624

2. alcophosphamide:NAD+ oxidoreductase, EC 1.1.1.1
   NADH + H+ + Aldophosphamide <=> NAD + Alcophosphamide  (cytosol_0)
   Genes: RefSeq.29354.3.JPME01000015.CDS.49693.50742.fwd or fig|29354.3.peg.3231 or fig|29354.3.peg.4443 or RefSeq.29354.3.JPME01000019.CDS.12593.13732.rev or fig|29354.3.peg.1537 or RefSeq.29354.3.JPME01000010.CDS.175366.176529.rev or RefSeq.29354.3.JPME01000002.CDS.300704.301720.fwd or RefSeq.29354.3.JPME01000029.CDS.9287.10423.fwd or RefSeq.29354.3.JPME01000015.CDS.101413.102585.fwd or fig|29354.3.peg.1841 or RefSeq.29354.3.JPME01000002.CDS.90345.91412.fwd or RefSeq.29354.3.JPME01000015.CDS.201930.202946.fwd or fig|29354.3.peg.2624

3. citalopram aldehyde:oxygen oxidoreductase, EC 1.2.3.1
   H2O + O2 + Citalopram aldehyde <=> H2O2 + H+ + Citalopram propionic acid  (cytosol_0)
   Genes: RefSeq.29354.3.JPME01000047.CDS.1257.3581.fwd or RefSeq.29354.3.JPME01000004.CDS.32504.34777.fwd

4. 2-phenyl-1,3-propanediol monocarbamate:NAD+ oxidoreductase, EC 1.1.1.1
   NAD + 2-Phenyl-1,3-propanediol monocarbamate <=> NADH + H+ + 3-Carbamoyl-2-phenylpropionaldehyde  (cytosol_0)
   Genes: RefSeq.29354.3.JPME01000015.CDS.49693.50742.fwd or fig|29354.3.peg.3231 or fig|29354.3.peg.4443 or RefSeq.29354.3.JPME01000019.CDS.12593.13732.rev or fig|29354.3.peg.1537 or RefSeq.29354.3.JPME01000010.CDS.175366.176529.rev or RefSeq.29354.3.JPME01000002.CDS.300704.301720.fwd or RefSeq.29354.3.JPME01000029.CDS.9287.10423.fwd or RefSeq.29354.3.JPME01000015.CDS.101413.102585.fwd or fig|29354.3.peg.1841 or RefSeq.29354.3.JPME01000002.CDS.90345.91412.fwd or RefSeq.29354.3.JPME01000015.CDS.201930.202946.fwd or fig|29354.3.peg.2624